Nitrogen metabolism in Fistulifera solaris

Class: Energy metabolism. Proteins placed by automatic annotation (unreviewed entries).

Member: glutamate synthase (NADH) (EC 1.4.1.14). Genes: FisN_37Lh011 (A0A1Z5K0G5), FisN_37Hh011 (A0A1Z5KJI0)
  2 L-glutamate + NAD(+) = L-glutamine + 2-oxoglutarate + NADH + H(+) [RHEA:13753]
Other members. Genes: FisN_11Lh204 (A0A1Z5J748), FisN_11Hh204 (A0A1Z5JKW9)
